A KEGG organism pathway
Organism: Phascolarctos cinereus (koala) (Eukaryotes > Animals > Mammals > other Metatheria)
Genes are placed on KEGG's reference pathway by orthology. The organism may not use every step.

[Interactions and regulation (reference wiring, genes placed by orthology)]
  Key: -> activation, -| inhibition, => induced expression, =| repressed expression, --- binding, -+- dissociation, ..> indirect effect, -/- lost interaction, ... state change.
  NRCAM --- NRCAM
  NRCAM -> the complex of NRP2 + PLXNA3 group (PLXNA3, PLXNA1, PLXNA4, PLXNA2); ANK2/ANK3; EZR; KCNQ2/KCNQ3
  ANK2/ANK3 --- SPTBN4 group (SPTBN4, SPTBN1, SPTBN5, SPTAN1, SPTBN2)
  EZR --- ACTG1 group (ACTG1, ACTB, 110205635 [ACTB_G1], 110214034 [ACTB_G1])
  F11R --- F11R
  F11R -> AFDN; RAPGEF6/RAPGEF2; the complex of PARD3 + PARD6B/PARD6G/PARD6A + PRKCI; TJP1/TJP2
  RAPGEF6/RAPGEF2 -> RAP1A/RAP1B
  AFDN -> RAP1A/RAP1B
  NFASC --- NRCAM
  CNTN1/CNTN2 --- NRCAM
  GLDN --- NRCAM
  NTN1 --- DCC
  DCC -> PTK2; NCK1; PAK1; PLCG1/PLCG2
  PTK2 -> FYN/SRC
  FYN/SRC -> RHOA/110209670 [RHOA]
  PLCG1/PLCG2 -> D-myo-Inositol 1,4,5-trisphosphate
  PAK1 -> CDC42; RAC1
  NCK1 -> CDC42; RAC1
  NTN1 --- the complex of UNC5D group (UNC5D, UNC5B, UNC5A, UNC5C) + DCC
  the complex of UNC5D group + DCC -> PTPN11/110201173 [PTPN11]
  SRC -> the complex of UNC5D group + DCC (phosphorylation)
  PTK2 -> the complex of UNC5D group + DCC (phosphorylation)
  ITGA5/ITGB3 --- F11R
  ITGAL/ITGB2 --- F11R
  JAM2/JAM3 --- JAM2
  JAM2 -> the complex of PARD3 + PARD6B/PARD6G/PARD6A + PRKCI; TJP1/TJP2
  ITGA4/ITGB1 --- JAM2
  JAM2/JAM3 --- JAM3
  JAM3 -> the complex of PARD3 + PARD6B/PARD6G/PARD6A + PRKCI; TJP1/TJP2
  CXADR --- JAM3
  ITGB2/LOC110220501 --- JAM3
  L1CAM --- L1CAM
  L1CAM -> KDR; FGFR1; the complex of NRP1 + PLXNA3 group; ANK2/ANK3; EZR; MAP2
  MAP2 --- TUBA1B group (TUBA1B, TUBA1A, TUBA1C, TUBA8, TUBB4A, TUBB, TUBB2A, TUBB2B, TUBB1, TUBB4B, TUBB6, TUBB3, 110215276 [TUBA], 110215278 [TUBA], 110219406 [TUBA], 110219478 [TUBA], 110219648 [TUBA])
  CNTN1/CNTN2 --- L1CAM
  GLDN --- NFASC
  NFASC -> ANK2/ANK3; EZR; SCN8A
  SLIT1/SLIT2 --- ROBO1/ROBO2
  ROBO1/ROBO2 -> SRGAP3/SRGAP1/SRGAP2; ABL1
  ROBO1/ROBO2 -| AKT2/AKT1/AKT3
  ABL1 -| CTNNB1 (phosphorylation)
  CTNNB1 --- CDH2
  SRGAP3/SRGAP1/SRGAP2 -| CDC42; RHOA/110209670 [RHOA]
  AKT2/AKT1/AKT3 -| GSK3B (phosphorylation)
  GSK3B -| CTNNB1 (phosphorylation)
  ROBO3 -> ROBO1/ROBO2
  ITGAX/ITGB2 --- JAM3
  ITGA5/ITGB3 --- JAM3
  JAML/JAM3 --- CXADR
  CXADR -> TJP1; MPDZ; MAGI1; RAPGEF6
  MAGI1 -> RAP1A/RAP1B
  RAPGEF6 -> RAP1A/RAP1B
  CXADR --- CXADR
  NRCAM --- NFASC
  the complex of CNTNAP1 + CNTN1 --- NFASC
  SLIT2 --- ROBO2
  ROBO2 -| NCK1
  ROBO2 -> SRGAP3/SRGAP1/SRGAP2
  SRGAP3/SRGAP1/SRGAP2 -| the complex of MYH10 group (MYH10, MYH14, MYH9, MYH11) + MYL12B group (MYL12B, MYL9, MYL6B, MYL6, LOC110197071, LOC110197542)
  NCK1 -> the complex of WASL + PAK4 group (PAK4, PAK6, PAK1, PAK2, PAK3, PAK5, 110210302 [PAK5])
  the complex of WASL + PAK4 group -> ACTG1 group
  NPHS1 -> NCK1
  ESAM --- ESAM
  ESAM -> MAGI1
  CLMP --- CLMP
  CLMP -> TJP1
  JAML --- JAML
  CXADR --- JAML
  CNTN1 --- CNTN1
  CNTN1 -> EPB41L3/EPB41L2/EPB41L1; FYN
  EPB41L3/EPB41L2/EPB41L1 --- SPTAN1/SPTBN2
  NFASC --- CNTN1
  L1CAM --- CNTN1
  NRCAM --- CNTN1
  PTPRZ1 --- CNTN1
  CNTN2 --- CNTN2
  CNTN2 -> EPB41L3/EPB41L2/EPB41L1; KCNA1 group (KCNA1, KCNA2, KCNA4, KCNA6); LYN
  CNTNAP1 -> CNTN1
  SLIT2 --- the complex of ROBO1 + ROBO4
  the complex of ROBO1 + ROBO4 -> UNC5D group; CDC42; PXN; GIT1
  UNC5D group -| KDR
  GIT1 -| ARF6
  ARF6 -> RAC1
  PXN -| ARF6
  CDC42 -> BAIAP2
  BAIAP2 -> ACTG1 group (indirect effect)
  ITGA4/ITGB1 --- JAML
  PTPRD/PTPRF/PTPRS --- PTPRD/PTPRF/PTPRS
  PTPRD/PTPRF/PTPRS -> PPFIA1 group (PPFIA1, PPFIA2, PPFIA4, PPFIA3); the complex of CASKIN2/CASKIN1 + CASK; TRIO
  PPFIA1 group -> ERC1; RIMS1; GIT1; GRIP2/GRIP1
  TRIO -> RHOA/110209670 [RHOA]; RAC1
  LRFN5/LRFN4 --- PTPRD/PTPRF/PTPRS
  LRRC4B --- PTPRD/PTPRF/PTPRS
  LRRC4C/110200975 [LRRC4C] --- PTPRF
  NCAM1/NCAM2 --- CNTN2
  L1CAM --- CNTN2
  NRCAM --- CNTN2
  APP --- CNTN2
  PTPRZ1 --- CNTN2
  CNTNAP2 -> CNTN2
  NPHS1 --- NPHS1; KIRREL2/KIRREL1/KIRREL3
  KIRREL2/KIRREL1/KIRREL3 -> CD2AP; TJP1; NCK1/NCK2; the complex of PARD3 + PARD6B/PARD6G/PARD6A + PRKCI; CASK
  NCK1/NCK2 -> WASL (indirect effect)
  WASL -> ARPC5L group (ARPC5L, ARPC5, ARPC4, ARPC3, ARPC1A, ARPC1B, ACTR3, ACTR3B, ACTR2, ARPC2) (indirect effect)
  ARPC5L group -> ACTG1 group
  TJP1 -> MAGI1/MAGI2 (indirect effect)
  MAGI1/MAGI2 -> ACTG1 group
  CD2AP -> NPHS2 (indirect effect)
  NPHS2 -> TRPC6; ACTG1 group
  NPHS1 -> CD2AP; TJP1; NCK1/NCK2; the complex of PARD3 + PARD6B/PARD6G/PARD6A + PRKCI
  KIRREL2/KIRREL1/KIRREL3 --- NPHS1; KIRREL2/KIRREL1/KIRREL3
  NTRK3 --- PTPRS
  PTPRS -> CTNNB1 (dephosphorylation)
  CTNNB1 --- CDH1
  SLITRK1 group (SLITRK1, SLITRK5, SLITRK6, SLITRK2) --- PTPRS
  IL1RAPL2/IL1RAPL1 --- PTPRD
  PTPRD -> MTSS2/MTSS1
  IL1RAP --- PTPRD
  NLGN2 group (NLGN2, NLGN3, NLGN1, NLGN4X) --- PTPRD
  MPZ --- MPZ
  MPZ -> LOC110214686; PMP22; MBP
  FGA/FGB/FGG --- LOC110214227
  LOC110214227 -> PRKCA/PRKCB/PRKCG (indirect effect) via Calcium cation
  LOC110214227 -> RHOA/RAC1/110209670 [RHOA] (indirect effect)
  LOC110214227 -> MSN/RDX/EZR; ACTN4/ACTN1
  RHOA/RAC1/110209670 [RHOA] -> PTK2; BCAR1; PXN; MYLK4/MYLK3/MYLK (indirect effect)
  RHOA/RAC1/110209670 [RHOA] -> MSN/RDX/EZR; ACTN4/ACTN1
  ACTN4/ACTN1 --- ACTG1 group
  MSN/RDX/EZR --- ACTG1 group
  PRKCA/PRKCB/PRKCG -> MAPK11 group (MAPK11, MAPK12, MAPK13, MAPK14); MAPK10/MAPK8/MAPK9; MAPK1/MAPK3 (indirect effect)
  ITGB2/LOC110220501 --- LOC110214227; ICAM2
  ICAM2 -> MSN/RDX/EZR; ACTN4/ACTN1
  ITGAL/ITGB2 --- LOC110214227; ICAM2; ICAM3
  ICAM3 -> MSN/RDX/EZR; ACTN4/ACTN1
  SLITRK1/SLITRK3/SLITRK2 --- PTPRD
  NECTIN3/NECTIN1/NECTIN4 --- NECTIN1
  NECTIN1 -> AFDN
  AFDN -> LMO7; SSX2IP/110199801 [SSX2IP]; ACTN4/ACTN1; SORBS1; VCL; CDC42
  SSX2IP/110199801 [SSX2IP] -> ACTG1 group
  LMO7 -> ACTG1 group
  ACTN4/ACTN1 -> ACTG1 group
  CDC42 -> IQGAP1 (indirect effect)
  RAP1A/RAP1B -> IQGAP1 (indirect effect)
  SORBS1 -> ACTG1 group
  VCL -> ACTG1 group
  CD96 --- NECTIN1
  NECTIN3/NECTIN2/110219715 [NECTIN2] --- NECTIN2/110219715 [NECTIN2]
  NECTIN2/110219715 [NECTIN2] -> AFDN
  TIGIT --- NECTIN2/110219715 [NECTIN2]
  GD1b/D-Galactosyl-N-acetyl-D-galactosaminyl-(N-acetylneuraminyl)-D-galactosyl-D-glucosylceramide/N-Acetylneuraminyl-D-galactosyl-N-acetyl-D-galactosaminyl-(N-acetylneuraminyl)-D-galactosyl-D-glucosylceramide --- MAG
  MAG -> TUBA1B group; DYNLL2 group (DYNLL2, DYNLL1, 110192836 [DYNLL], 110193785 [DYNLL], 110196609 [DYNLL], 110208992 [DYNLL], 110210870 [DYNLL], 110221827 [DYNLL])
  CD209 --- ICAM2; ICAM3
  CD226 --- NECTIN2/110219715 [NECTIN2]
  NECTIN3 group (NECTIN3, NECTIN1, NECTIN2, NECTIN4, 110219715 [NECTIN2]) --- NECTIN3
  NECTIN3 -> AFDN
  TIGIT --- NECTIN3
  NECTIN1/NECTIN4 --- NECTIN4
  NECTIN4 -> AFDN
  CADM4 group (CADM4, CADM1, CADM2, CADM3, NECTIN1) --- CADM3
  CADM3 -> CASK; MPP3/PALS2; EPB41L3/EPB41L2/EPB41L1
  MPP3/PALS2 -> ACTG1 group (indirect effect)
  CASK -> ACTG1 group (indirect effect)
  EPB41L3/EPB41L2/EPB41L1 -> ACTG1 group (indirect effect)
  CADM1 group (CADM1, CADM2, NECTIN3, CADM3) --- CADM1
  CADM1 -> CASK; MPP3/PALS2; EPB41L3/EPB41L2/EPB41L1
  LY9 --- LY9
  LY9 -> SH2D1A; SH2D1B; PTPN6/PTPN11/110201173 [PTPN11]; INPP5D; CSK
  SH2D1A -> FYN/LCK
  FYN/LCK -> PRKCQ; INPP5D (phosphorylation)
  INPP5D -> DOK1/DOK2 (indirect effect)
  DOK1/DOK2 -> RASA1 (indirect effect)
  SH2D1B -> FYN
  FYN -> PLCG1/PLCG2 (phosphorylation)
  PLCG1/PLCG2 -> Calcium cation (indirect effect)
  PLCG1/PLCG2 -> MAPK1/MAPK3 (indirect effect)
  110203108 [CD84] --- 110203108 [CD84]
  110203108 [CD84] -> SH2D1A; SH2D1B; PTPN6/PTPN11/110201173 [PTPN11]; INPP5D; CSK
  110203125 [SLAMF7] --- 110203125 [SLAMF7]
  110203125 [SLAMF7] -> SH2D1A; SH2D1B; PTPN6/PTPN11/110201173 [PTPN11]; INPP5D; CSK
  CD244 -> SH2D1A; SH2D1B; PTPN6/PTPN11/110201173 [PTPN11]; INPP5D; CSK
  CRTAM --- CADM1
  NECTIN2/110219715 [NECTIN2] --- CD226
  CD226 -> the complex of ITGAL/ITGB2 + FYN; GRB2
  GRB2 -> LCP2
  GRB2 -> PIK3R3 group (PIK3R3, PIK3R1, PIK3R2, PIK3CD, PIK3CA, PIK3CB) (indirect effect)
  PIK3R3 group -> AKT2/AKT1/AKT3 (indirect effect)
  AKT2/AKT1/AKT3 -| FOXO1 (phosphorylation)
  LCP2 -> VAV1/VAV2/VAV3 (indirect effect)
  VAV1/VAV2/VAV3 -> PLCG1/PLCG2 (indirect effect)
  CD80 --- CD28
  CD28 -> PIK3R3 group; GRB2
  PIK3R3 group -> PDPK1 (indirect effect)
  PDPK1 -> AKT2/AKT1/AKT3 (indirect effect)
  CD86 --- CD28
  NECTIN3/NECTIN2/110219715 [NECTIN2] --- TIGIT
  TIGIT -> GRB2
  GRB2 -> INPP5D
  INPP5D -| MAP2K1/MAP2K2; PIK3R3 group; TRAF6 (indirect effect)
  NECTIN1 --- CD96
  CD96 -> GRB2

[Genes]
  MYLK4 (110196726): myosin light chain kinase family member 4 isoform X1 [K00907; EC 2.7.11.18]
  MYLK3 (110207445): myosin light chain kinase 3 isoform X1 [K00907; EC 2.7.11.18]
  MYLK (110208127): myosin light chain kinase, smooth muscle isoform X1 [K00907; EC 2.7.11.18]
  PIK3CD (110199476): phosphatidylinositol 4,5-bisphosphate 3-kinase catalytic subunit delta isoform [K00922; EC 2.7.1.153]
  PIK3CA (110204454): phosphatidylinositol 4,5-bisphosphate 3-kinase catalytic subunit alpha isoform [K00922; EC 2.7.1.153]
  PIK3CB (110208219): phosphatidylinositol 4,5-bisphosphate 3-kinase catalytic subunit beta isoform isoform X1 [K00922; EC 2.7.1.153]
  PLCG1 (110216705): 1-phosphatidylinositol 4,5-bisphosphate phosphodiesterase gamma-1 isoform X1 [K01116; EC 3.1.4.11]
  CTNNB1 (110209121): LOW QUALITY PROTEIN: catenin beta-1 [K02105]
  PIK3R3 (110209293): phosphatidylinositol 3-kinase regulatory subunit gamma [K02649]
  PIK3R1 (110216530): phosphatidylinositol 3-kinase regulatory subunit alpha isoform X1 [K02649]
  PIK3R2 (110223395): phosphatidylinositol 3-kinase regulatory subunit beta [K02649]
  PRKCA (110218307): protein kinase C alpha type [K02677; EC 2.7.11.13]
  GSK3B (110208073): glycogen synthase kinase-3 beta isoform X1 [K03083; EC 2.7.11.26]
  INPP5D (110198022): phosphatidylinositol 3,4,5-trisphosphate 5-phosphatase 1 isoform X1 [K03084; EC 3.1.3.86]
  TRAF6 (110192620): TNF receptor-associated factor 6 [K03175; EC 2.3.2.27]
  FGA (110213694): fibrinogen alpha chain [K03903]
  FGB (110213679): fibrinogen beta chain [K03904]
  FGG (110213696): fibrinogen gamma chain isoform X1 [K03905]
  PARD3 (110211239): partitioning defective 3 homolog isoform X1 [K04237]
  RASA1 (110222845): Ras GTPase-activating protein 1 [K04352]
  RAP1A (110218764): ras-related protein Rap-1A [K04353]
  FGFR1 (110207578): fibroblast growth factor receptor 1 isoform X1 [K04362; EC 2.7.10.1]
  GRB2 (110219266): growth factor receptor-bound protein 2 [K04364]
  MAP2K1 (110205943): dual specificity mitogen-activated protein kinase kinase 1 [K04368; EC 2.7.12.2]
  MAP2K2 (110197417): dual specificity mitogen-activated protein kinase kinase 2 [K04369; EC 2.7.12.2]
  MAPK1 (110215167): LOW QUALITY PROTEIN: mitogen-activated protein kinase 1 [K04371; EC 2.7.11.24]
  MAPK3 (110221918): mitogen-activated protein kinase 3 [K04371; EC 2.7.11.24]
  RAC1 (110193513): ras-related C3 botulinum toxin substrate 1 isoform X1 [K04392]
  CDC42 (110206033): cell division control protein 42 homolog isoform X1 [K04393]
  PAK1 (110210535): LOW QUALITY PROTEIN: serine/threonine-protein kinase PAK 1 [K04409; EC 2.7.11.1]
  PAK2 (110208178): serine/threonine-protein kinase PAK 2 isoform X1 [K04410; EC 2.7.11.1]
  MAPK10 (110209710): mitogen-activated protein kinase 10 isoform X1 [K04440; EC 2.7.11.24]
  MAPK8 (110215514): mitogen-activated protein kinase 8 isoform X1 [K04440; EC 2.7.11.24]
  MAPK9 (110216709): mitogen-activated protein kinase 9 isoform X1 [K04440; EC 2.7.11.24]
  MAPK11 (110205920): LOW QUALITY PROTEIN: mitogen-activated protein kinase 11 [K04441; EC 2.7.11.24]
  MAPK12 (110205921): mitogen-activated protein kinase 12 isoform X1 [K04441; EC 2.7.11.24]
  MAPK13 (110217326): mitogen-activated protein kinase 13 [K04441; EC 2.7.11.24]
  MAPK14 (110217327): mitogen-activated protein kinase 14 isoform X1 [K04441; EC 2.7.11.24]
  AKT2 (110202713): RAC-beta serine/threonine-protein kinase [K04456; EC 2.7.11.1]
  AKT1 (110203042): LOW QUALITY PROTEIN: RAC-alpha serine/threonine-protein kinase [K04456; EC 2.7.11.1]
  AKT3 (110205475): RAC-gamma serine/threonine-protein kinase isoform X1 [K04456; EC 2.7.11.1]
  110209670: transforming protein RhoA-like isoform X1 [K04513]
  RHOA (110216905): transforming protein RhoA [K04513]
  APP (110214782): amyloid beta A4 protein isoform X1 [K04520]
  IL1RAP (110193129): interleukin 1 receptor accessory protein [K04723]
  SCN8A (110194068): voltage-gated sodium channel type VIII alpha [K04840]
  KCNA1 (110213864): potassium voltage-gated channel Shaker-related subfamily A member 1 [K04874]
  KCNA2 (110218532): potassium voltage-gated channel Shaker-related subfamily A member 2 [K04875]
  KCNA4 (110192605): potassium voltage-gated channel Shaker-related subfamily A member 4 [K04877]
  KCNA6 (110213854): potassium voltage-gated channel subfamily A member 6 [K04879]
  KCNQ2 (110205201): potassium voltage-gated channel KQT-like subfamily member 2 [K04927]
  KCNQ3 (110216088): potassium voltage-gated channel KQT-like subfamily member 3 [K04928]
  TRPC6 (110215009): transient receptor potential cation channel subfamily C member 6 [K04969]
  KDR (110200147): LOW QUALITY PROTEIN: vascular endothelial growth factor receptor 2 [K05098; EC 2.7.10.1]
  NTRK3 (110193073): neurotrophic tyrosine kinase, receptor type 3 [K05101; EC 2.7.10.1]
  IL1RAPL2 (110200041): interleukin 1 receptor accessory protein-like [K05170]
  IL1RAPL1 (110210797): interleukin 1 receptor accessory protein-like [K05170]
  CD80 (110208066): T-lymphocyte activation antigen CD80 isoform X1 [K05412]
  CD86 (110208102): T-lymphocyte activation antigen CD86 [K05413]
  BAIAP2 (110218219): BAI1-associated protein 2 [K05627]
  MAGI2 (110206961): membrane-associated guanylate kinase, WW and PDZ domain-containing protein 2 isoform X1 [K05629]
  MAGI1 (110202719): membrane-associated guanylate kinase, WW and PDZ domain-containing protein 1 isoform X1 [K05631]
  CDH1 (110210266): LOW QUALITY PROTEIN: cadherin-1 [K05689]
  110205635: actin, cytoplasmic 1-like [K05692]
  110214034: LOW QUALITY PROTEIN: actin, cytoplasmic type 5-like [K05692]
  ACTG1 (110218220): actin, cytoplasmic 2 [K05692]
  ACTB (110223114): actin, cytoplasmic 1 [K05692]
  PTPRF (110200180): LOW QUALITY PROTEIN: receptor-type tyrosine-protein phosphatase F [K05695; EC 3.1.3.48]
  PTPN6 (110213796): tyrosine-protein phosphatase non-receptor type 6 isoform X1 [K05697; EC 3.1.3.48]
  ACTN4 (110202355): alpha-actinin-4 isoform X1 [K05699]
  ACTN1 (110220704): alpha-actinin-1 isoform X1 [K05699]
  VCL (110221420): vinculin isoform X1 [K05700]
  TJP1 (110192395): tight junction protein 1 [K05701]
  AFDN (110196912): afadin isoform X1 [K05702]
  FYN (110222880): tyrosine-protein kinase Fyn isoform X1 [K05703; EC 2.7.10.2]
  SRC (110211455): proto-oncogene tyrosine-protein kinase Src isoform X1 [K05704; EC 2.7.10.2]
  ITGAL (110223126): integrin alpha-L isoform X1 [K05718]
  ITGB1 (110211245): integrin beta-1 isoform X1 [K05719]
  PTK2 (110194600): focal adhesion kinase 1 isoform X1 [K05725; EC 2.7.10.2]
  BCAR1 (110192462): LOW QUALITY PROTEIN: breast cancer anti-estrogen resistance protein 1 [K05726]
  CSK (110213930): tyrosine-protein kinase CSK [K05728; EC 2.7.10.4]
  VAV1 (110197377): proto-oncogene vav isoform X1 [K05730]
  VAV2 (110205369): guanine nucleotide exchange factor VAV2 isoform X1 [K05730]
  VAV3 (110217767): guanine nucleotide exchange factor VAV3 [K05730]
  PAK3 (110203451): serine/threonine-protein kinase PAK 3 [K05733; EC 2.7.11.1]
  PAK4 (110202246): LOW QUALITY PROTEIN: serine/threonine-protein kinase PAK 4 [K05734; EC 2.7.11.1]
  PAK6 (110223716): LOW QUALITY PROTEIN: serine/threonine-protein kinase PAK 6 [K05735; EC 2.7.11.1]
  PAK5 (110208060): LOW QUALITY PROTEIN: serine/threonine-protein kinase PAK 5 [K05736; EC 2.7.11.1]
  110210302: p21-activated kinase 5 [K05736; EC 2.7.11.1]
  GIT1 (110192257): G protein-coupled receptor kinase interactor 1 [K05737]
  ARPC5L (110194930): actin related protein 2/3 complex, subunit 5 [K05754]
  ARPC5 (110206853): actin related protein 2/3 complex, subunit 5 [K05754]
  ARPC4 (110204853): actin related protein 2/3 complex, subunit 4 [K05755]
  ARPC3 (110196854): actin related protein 2/3 complex, subunit 3 [K05756]
  ARPC1A (110223188): actin related protein 2/3 complex, subunit 1A/1B [K05757]
  ARPC1B (110223189): actin related protein 2/3 complex, subunit 1A/1B [K05757]
  ARPC2 (110219435): actin related protein 2/3 complex, subunit 2 [K05758]
  PXN (110222837): paxillin isoform X1 [K05760]
  RDX (110214954): radixin [K05762]
  MSN (110194715): moesin [K05763]
  LYN (110221373): tyrosine-protein kinase Lyn isoform X1 [K05854; EC 2.7.10.2]
  LCK (110206265): tyrosine-protein kinase Lck [K05856; EC 2.7.10.2]
  PLCG2 (110212621): 1-phosphatidylinositol 4,5-bisphosphate phosphodiesterase gamma-2 [K05859; EC 3.1.4.11]
  PRKCI (110203444): atypical protein kinase C iota type [K06069; EC 2.7.11.13]
  NECTIN1 (110207230): nectin-1 [K06081]
  LMO7 (110212441): F-box protein 20 [K06084]
  110199801: afadin- and alpha-actinin-binding protein-like isoform X1 [K06085]
  SSX2IP (110209936): afadin- and alpha-actinin-binding protein isoform X1 [K06085]
  SORBS1 (110215455): sorbin and SH3 domain containing protein 1 [K06086]
  F11R (110197991): junctional adhesion molecule A [K06089]
  PARD6B (110206659): partitioning defective 6 homolog beta isoform X1 [K06093]
  PARD6G (110208737): LOW QUALITY PROTEIN: partitioning defective 6 homolog gamma [K06093]
  PARD6A (110210399): LOW QUALITY PROTEIN: partitioning defective 6 homolog alpha [K06093]
  MPDZ (110196471): multiple PDZ domain protein [K06095]
  TJP2 (110218832): tight junction protein 2 [K06098]
  CASK (110194627): peripheral plasma membrane protein CASK isoform X1 [K06103; EC 2.7.11.1]
  SPTAN1 (110193703): spectrin alpha chain, non-erythrocytic 1 isoform X1 [K06114]
  SPTBN4 (110202815): spectrin beta, non-erythrocytic 1/4/5 [K06115]
  SPTBN1 (110215065): spectrin beta, non-erythrocytic 1/4/5 [K06115]
  SPTBN5 (110223639): spectrin beta, non-erythrocytic 1/4/5 [K06115]
  PDPK1 (110221981): 3-phosphoinositide-dependent protein kinase 1 isoform X1 [K06276; EC 2.7.11.1]
  CD2 (110219389): T-cell surface antigen CD2 isoform X1 [K06449]
  LOC110220501 (110220501): integrin alpha-M-like isoform X1 [K06461]
  ITGAX (110220453): LOW QUALITY PROTEIN: integrin alpha-X [K06462]
  ITGB2 (110198845): integrin beta-2 isoform X1 [K06464]
  CD28 (110198515): T-cell-specific surface glycoprotein CD28 [K06470]
  ITGA4 (110221680): integrin alpha-4 [K06483]
  ITGA5 (110194038): integrin alpha-5 [K06484]
  ICAM3 (110214170): intercellular adhesion molecule 3 isoform X1 [K06486]
  LOC110214227 (110214227): intercellular adhesion molecule 1-like isoform X1 [K06490]
  NCAM1 (110210670): LOW QUALITY PROTEIN: neural cell adhesion molecule 1 [K06491]
  NCAM2 (110214922): neural cell adhesion molecule 2 [K06491]
  ITGB3 (110215904): integrin beta-3 [K06493]
  110203108: SLAM family member 7-like isoform X1 [K06511]
  CD96 (110222245): T-cell surface protein tactile [K06517]
  ICAM2 (110219322): intercellular adhesion molecule 2 isoform X1 [K06523]
  110219715: nectin-2-like [K06531]
  NECTIN2 (110219892): nectin-2 isoform X1 [K06531]
  L1CAM (110201525): neural cell adhesion molecule L1 isoform X1 [K06550]
  CD209 (110202118): CD209 antigen-like protein B isoform X1 [K06563]
  CD226 (110207823): CD226 antigen [K06567]
  LY9 (110203752): T-lymphocyte surface antigen Ly-9 [K06570]
  CD244 (110203750): natural killer cell receptor 2B4 isoform X1 [K06582]
  NECTIN3 (110222237): nectin-3 [K06592]
  NECTIN4 (110197989): poliovirus receptor-related 4 [K06593]
  ABL1 (110198907): LOW QUALITY PROTEIN: tyrosine-protein kinase ABL1 [K06619; EC 2.7.10.2]
  NRP1 (110211244): neuropilin-1 isoform X1 [K06724]
  110203125: SLAM family member 9-like [K06733]
  JAM2 (110214900): junctional adhesion molecule B isoform X1 [K06735]
  CDH2 (110212534): cadherin-2 [K06736]
  ROBO1 (110209386): roundabout, axon guidance receptor 1 [K06753]
  ROBO2 (110209387): LOW QUALITY PROTEIN: roundabout homolog 2-like [K06754]
  ROBO3 (110218037): roundabout, axon guidance receptor 3 [K06755]
  NRCAM (110207021): neuronal cell adhesion molecule [K06756]
  NFASC (110219565): neurofascin [K06757]
  CNTN1 (110200457): contactin 1 [K06759]
  CNTN2 (110219616): contactin 2 [K06760]
  DCC (110198154): deleted in colorectal carcinoma [K06765]
  MPZ (110197970): myelin protein zero [K06770]
  MAG (110201519): myelin associated glycoprotein [K06771]
  PTPRD (110200389): LOW QUALITY PROTEIN: receptor-type tyrosine-protein phosphatase delta-like [K06777; EC 3.1.3.48]
  PTPRS (110197395): receptor-type tyrosine-protein phosphatase S isoform X1 [K06778; EC 3.1.3.48]
  CADM3 (110201856): cell adhesion molecule 3 [K06780]
  CADM1 (110210651): cell adhesion molecule 1 [K06781]
  CADM2 (110197107): cell adhesion molecule 2 [K06782]
  CADM4 (110219971): cell adhesion molecule 4 [K06783]
  ROBO4 (110218038): roundabout, axon guidance receptor 4 [K06784]
  JAM3 (110195824): LOW QUALITY PROTEIN: junctional adhesion molecule C [K06785]
  ESAM (110218044): endothelial cell-selective adhesion molecule [K06787]
  CXADR (110200870): coxsackievirus and adenovirus receptor [K06788]
  CLMP (110207259): adipocyte-specific adhesion molecule [K06789]
  NRP2 (110198526): neuropilin 2 [K06819]
  PLXNA3 (110200364): plexin A [K06820]
  PLXNA1 (110204929): plexin A [K06820]
  PLXNA4 (110219192): plexin A [K06820]
  PLXNA2 (110222687): plexin A [K06820]
  SLIT1 (110215484): slit 1 [K06838]
  SLIT2 (110212609): slit 2 [K06839]
  NTN1 (110194296): netrin 1 [K06843]
  FOXO1 (110196617): forkhead box protein O1 [K07201]
  110201173: tyrosine-protein phosphatase non-receptor type 11-like isoform X1 [K07293; EC 3.1.3.48]
  PTPN11 (110203391): tyrosine-protein phosphatase non-receptor type 11 isoform X1 [K07293; EC 3.1.3.48]
  LCP2 (110212316): lymphocyte cytosolic protein 2 [K07361]
  NCK1 (110208205): NCK adaptor protein 1 [K07365]
  TUBA1B (110194029): tubulin alpha-1B chain [K07374]
  TUBA1A (110194030): tubulin alpha-1A chain [K07374]
  TUBA1C (110194031): tubulin alpha-1C chain [K07374]
  110215276: tubulin alpha-3 chain isoform X1 [K07374]
  110215278: LOW QUALITY PROTEIN: tubulin alpha-3 chain-like [K07374]
  TUBA8 (110218691): tubulin alpha-8 chain [K07374]
  110219406: LOW QUALITY PROTEIN: tubulin alpha-4A chain-like [K07374]
  110219478: LOW QUALITY PROTEIN: tubulin alpha-1D chain-like [K07374]
  110219648: tubulin alpha-8 chain isoform X1 [K07374]
  TUBB4A (110197482): tubulin beta-4A chain [K07375]
  TUBB (110199409): LOW QUALITY PROTEIN: tubulin beta chain [K07375]
  TUBB2A (110201154): tubulin beta-2A chain [K07375]
  TUBB2B (110201159): tubulin beta-2B chain isoform X1 [K07375]
  TUBB1 (110205155): tubulin beta-1 chain [K07375]
  TUBB4B (110205277): tubulin beta-4B chain [K07375]
  TUBB6 (110207792): tubulin beta-6 chain [K07375]
  TUBB3 (110210483): tubulin beta-3 chain [K07375]
  NLGN2 (110194309): neuroligin [K07378]
  NLGN3 (110201098): neuroligin [K07378]
  NLGN1 (110204284): neuroligin [K07378]
  NLGN4X (110221523): neuroligin [K07378]
  CNTNAP1 (110198373): contactin-associated protein 1 [K07379]
  CNTNAP2 (110201664): contactin-associated protein-like 2 [K07380]
  UNC5D (110207599): netrin receptor unc-5 [K07521]
  UNC5B (110214016): netrin receptor unc-5 [K07521]
  UNC5A (110216728): netrin receptor unc-5 [K07521]
  UNC5C (110223058): netrin receptor unc-5 [K07521]
  110200975: netrin-G1 ligand [K07523]
  LRRC4C (110224041): netrin-G1 ligand [K07523]
  SRGAP3 (110199086): SLIT-ROBO Rho GTPase activating protein [K07526]
  SRGAP1 (110211015): SLIT-ROBO Rho GTPase activating protein [K07526]
  SRGAP2 (110219575): SLIT-ROBO Rho GTPase activating protein [K07526]
  RAP1B (110211041): ras-related protein Rap-1b [K07836]
  ARF6 (110211777): ADP-ribosylation factor 6 [K07941]
  SH2D1B (110209894): SH2 domain-containing protein 1B [K07989]
  SH2D1A (110200946): SH2 domain-containing protein 1A [K07990]
  EZR (110208595): LOW QUALITY PROTEIN: ezrin [K08007]
  RAPGEF2 (110196451): Rap guanine nucleotide exchange factor 2 [K08018]
  RAPGEF6 (110211712): Rap guanine nucleotide exchange factor 6 [K08020]
  PTPRZ1 (110194177): LOW QUALITY PROTEIN: receptor-type tyrosine-protein phosphatase zeta [K08114; EC 3.1.3.48]
  TRIO (110223249): triple functional domain protein [K08810; EC 2.7.11.1]
  ANK2 (110218591): ankyrin-2 [K09255]
  ANK3 (110216377): ankyrin-3 [K09259]
  MYH10 (110194269): LOW QUALITY PROTEIN: myosin-10 [K10352]
  MYH14 (110197743): myosin-14 [K10352]
  MYH9 (110205723): LOW QUALITY PROTEIN: myosin-9 [K10352]
  MYH11 (110218844): myosin-11 isoform X1 [K10352]
  110192836: dynein light chain 1, cytoplasmic-like [K10418]
  110193785: dynein light chain 1, cytoplasmic-like [K10418]
  110196609: dynein light chain 1, cytoplasmic-like [K10418]
  110208992: dynein light chain 1, cytoplasmic-like [K10418]
  110210870: LOW QUALITY PROTEIN: dynein light chain 1, cytoplasmic-like [K10418]
  DYNLL2 (110212074): dynein light chain 2, cytoplasmic [K10418]
  110221827: dynein light chain 1, cytoplasmic-like [K10418]
  DYNLL1 (110222794): dynein light chain 1, cytoplasmic [K10418]
  MAP2 (110223291): microtubule-associated protein 2 [K10430]
  LOC110197542 (110197542): myosin light polypeptide 6-like [K12751]
  MYL6B (110210918): myosin light chain 6B [K12751]
  MYL6 (110210919): myosin light polypeptide 6 isoform X1 [K12751]
  MYL9 (110216721): myosin regulatory light polypeptide 9 [K12755]
  LOC110197071 (110197071): myosin regulatory light chain 12B-like [K12757]
  MYL12B (110197087): myosin regulatory light chain 12B [K12757]
  CD2AP (110213521): LOW QUALITY PROTEIN: CD2-associated protein [K13738]
  DOK1 (110221088): docking protein 1 isoform X1 [K14752]
  RIMS1 (110217681): regulating synaptic membrane exocytosis protein 1 [K15291]
  ERC1 (110218653): ELKS/RAB6-interacting/CAST family member 1 [K16072]
  TIGIT (110222288): T-cell immunoreceptor with Ig and ITIM domains [K16350]
  LRFN4 (110195280): leucine-rich repeat and fibronectin type-III domain-containing protein 4 [K16357]
  LRFN5 (110220670): leucine-rich repeat and fibronectin type-III domain-containing protein 5 isoform X1 [K16358]
  LRRC4B (110197912): netrin-G3 ligand [K16360]
  CRTAM (110207256): cytotoxic and regulatory T-cell molecule isoform X1 [K16361]
  GLDN (110208121): gliomedin [K16364]
  IQGAP1 (110214079): ras GTPase-activating-like protein IQGAP1 [K16848]
  ACTR2 (110207677): actin-related protein 2 [K17260]
  MBP (110208758): myelin basic protein isoform X1 [K17269]
  PRKCQ (110193342): novel protein kinase C theta type [K18052; EC 2.7.11.13]
  NPHS2 (110206812): podocin [K18268]
  ACTR3 (110223749): actin-related protein 3 [K18584]
  ACTR3B (110223889): actin-related protein 3B isoform X1 [K18584]
  PMP22 (110194360): peripheral myelin protein 22 [K19289]
  PRKCB (110214622): protein kinase C beta type isoform X1 [K19662; EC 2.7.11.13]
  PRKCG (110220182): LOW QUALITY PROTEIN: protein kinase C gamma type [K19663; EC 2.7.11.13]
  NCK2 (110209420): NCK adaptor protein 2 [K19862]
  MTSS2 (110192414): metastasis suppressor protein 1 [K20128]
  MTSS1 (110193318): metastasis suppressor protein 1 [K20128]
  DOK2 (110200433): docking protein 2 isoform X1 [K20234]
  GRIP2 (110204910): glutamate receptor-interacting protein [K20251]
  GRIP1 (110211032): glutamate receptor-interacting protein [K20251]
  CASKIN2 (110219367): CASK-interacting protein [K21952]
  CASKIN1 (110222037): CASK-interacting protein [K21952]
  WASL (110194170): neural Wiskott-Aldrich syndrome protein [K23612]
  SPTBN2 (110195354): spectrin beta, non-erythrocytic 2 [K23932]
  EPB41L3 (110199955): LOW QUALITY PROTEIN: band 4.1-like protein 3 [K23961]
  EPB41L2 (110208868): band 4.1-like protein 2 isoform X1 [K23961]
  EPB41L1 (110216733): band 4.1-like protein 1 isoform X1 [K23961]
  MPP3 (110198492): MAGUK p55 subfamily member 3 isoform X1 [K24049]
  NPHS1 (110201361): nephrin isoform X1 [K24496]
  LOC110214686 (110214686): myelin P2 protein [K24977]
  SLITRK1 (110200964): SLIT and NTRK-like protein 1 [K25832]
  SLITRK2 (110199820): SLIT and NTRK-like protein 2 [K25833]
  SLITRK3 (110210064): SLIT and NTRK-like protein 3 [K25834]
  SLITRK5 (110223579): SLIT and NTRK-like protein 5 [K25836]
  SLITRK6 (110223574): SLIT and NTRK-like protein 6 [K25837]
  KIRREL2 (110197861): Kirrel/Neph family protein [K25874]
  KIRREL1 (110211885): Kirrel/Neph family protein [K25874]
  KIRREL3 (110218098): Kirrel/Neph family protein [K25874]
  PPFIA1 (110197125): liprin-alpha [K26226]
  PPFIA2 (110213200): liprin-alpha [K26226]
  PPFIA4 (110219626): liprin-alpha [K26226]
  PPFIA3 (110219965): liprin-alpha [K26226]
  JAML (110207181): junctional adhesion molecule-like [K28137]
  PALS2 (110213163): MAGUK p55 subfamily member 6 isoform X1 [K28619]

This pathway is IgSF CAM signaling - Phascolarctos cinereus (koala).
KEGG pathway pcw04517
